Phagosome - Drosophila arizonae
KEGG pathway daz04145
Organism: Drosophila arizonae (Eukaryotes > Animals > Insects > Diptera)
Derived from the reference map by orthology, which does not show that the pathway is active here.
Class: Cellular Processes > Transport and catabolism

[Interactions and regulation (reference wiring, genes placed by orthology)]
108610655 [RAB5B] binds Pi3K59F.
The complex of Dhc64C group (Dhc64C, btv, Dlic, 108618838 [DYNC1I]) + Rab7 binds the complex of alphaTub67C group (alphaTub67C, alphaTub84B, alphaTub85E, 108621275 [TUBA]) + betaTub97EF group (betaTub97EF, betaTub85D, betaTub56D, betaTub60D, betaTub65B).
alphaTub67C group binds betaTub97EF group.

[Genes]
108612369: syntaxin-12-like [K13813]
Syx7 (108613993): syntaxin-7 [K08488]
Act79B (108614118): actin, larval muscle [K05692]
Act42A (108615881): actin-42A [K05692]
Act57B (108617110): actin-57B [K05692]
Act88F (108618289): actin, indirect flight muscle [K05692]
Act5C (108619712): actin-5C [K05692]
Act87E (108621169): actin-87E [K05692]
Sec22 (108619669): vesicle-trafficking protein SEC22b-B [K08517]
108610655: ras-related protein Rab-5B [K07888]
Pi3K59F (108617191): phosphatidylinositol 3-kinase catalytic subunit type 3 [K00914; EC 2.7.1.137]
Hrs (108610604): hepatocyte growth factor-regulated tyrosine kinase substrate [K12182]
108611578: V-type proton ATPase catalytic subunit A-like [K02145; EC 7.1.2.2]
Vha68-2 (108611579): V-type proton ATPase catalytic subunit A [K02145; EC 7.1.2.2]
108611845: V-type proton ATPase catalytic subunit A [K02145; EC 7.1.2.2]
Vha55 (108618721): V-type proton ATPase subunit B [K02147]
Vha44 (108616656): V-type proton ATPase subunit C isoform X1 [K02148]
Vha36-1 (108616405): V-type proton ATPase subunit D 1 [K02149]
Vha36-2 (108617653): V-type proton ATPase subunit D [K02149]
Vha36-3 (108619161): probable V-type proton ATPase subunit D 2 [K02149]
Vha26 (108621520): V-type proton ATPase subunit E [K02150]
108619413: V-type proton ATPase subunit F [K02151]
Vha14-1 (108621625): V-type proton ATPase subunit F 1 [K02151]
Vha13 (108621025): V-type proton ATPase subunit G [K02152]
VhaM9.7-d (108608839): V-type proton ATPase subunit e 2 [K02153]
VhaM9.7-c (108612522): V-type proton ATPase subunit e [K02153]
VhaM9.7-a (108612523): V-type proton ATPase subunit e 2 [K02153]
VhaM9.7-b (108612577): V-type proton ATPase subunit e [K02153]
Vha100-5 (108611789): V-type proton ATPase 116 kDa subunit a [K02154]
Vha100-3 (108616974): V-type proton ATPase 116 kDa subunit a [K02154]
Vha100-4 (108620777): V-type proton ATPase 116 kDa subunit a-like [K02154]
Vha100-2 (108620778): V-type proton ATPase 116 kDa subunit a-like [K02154]
Vha100-1 (108621304): V-type proton ATPase 116 kDa subunit a isoform X1 [K02154]
VhaAC39-2 (108611810): probable V-type proton ATPase subunit d 2 [K02146]
VhaAC39-1 (108620011): V-type proton ATPase subunit d 1 [K02146]
VhaSFD (108609830): V-type proton ATPase subunit H isoform X1 [K02144]
108611665: V-type proton ATPase 16 kDa proteolipid subunit-like [K02155]
108612401: V-type proton ATPase 16 kDa proteolipid subunit-like [K02155]
108612638: V-type proton ATPase 16 kDa proteolipid subunit-like isoform X1 [K02155]
108612718: V-type proton ATPase 16 kDa proteolipid subunit-like [K02155]
Vha16-1 (108615661): V-type proton ATPase 16 kDa proteolipid subunit [K02155]
108621216: V-type proton ATPase 21 kDa proteolipid subunit-like [K03661]
108621218: V-type proton ATPase 21 kDa proteolipid subunit [K03661]
VhaAC45 (108617412): uncharacterized protein LOC108617412 [K03662]
Rab7 (108612919): ras-related protein Rab-7a [K07897; EC 3.6.5.2]
Dhc64C (108613777): dynein heavy chain, cytoplasmic isoform X1 [K10413]
btv (108609634): cytoplasmic dynein 2 heavy chain 1 [K10414]
108618838: cytoplasmic dynein 1 intermediate chain isoform X1 [K10415]
Dlic (108619643): cytoplasmic dynein 1 light intermediate chain 1 [K10416]
alphaTub67C (108613149): tubulin alpha-4 chain [K07374]
alphaTub84B (108620736): tubulin alpha-1 chain [K07374]
108621275: tubulin alpha-1A chain [K07374]
alphaTub85E (108621851): tubulin alpha-2 chain [K07374]
betaTub97EF (108608708): tubulin beta chain isoform X1 [K07375]
betaTub85D (108614225): tubulin beta-2 chain [K07375]
betaTub56D (108615187): tubulin beta-1 chain [K07375]
betaTub60D (108616874): tubulin beta-3 chain [K07375]
betaTub65B (108618905): probable tubulin beta chain CG32396 [K07375]
Lamp1 (108609929): cell wall protein DAN4 isoform X1 [K06528]
fab1 (108617168): putative 1-phosphatidylinositol 3-phosphate 5-kinase [K00921; EC 2.7.1.150]
Nos (108609612): nitric oxide synthase [K13240; EC 1.14.13.39]
108612626: LOW QUALITY PROTEIN: cathepsin L1-like [K01365; EC 3.4.22.15]
108612627: cathepsin L-like [K01365; EC 3.4.22.15]
108614969: cathepsin L1-like [K01365; EC 3.4.22.15]
CtsL2 (108614996): cathepsin L1 [K01365; EC 3.4.22.15]
CtsL1 (108615155): cathepsin L [K01365; EC 3.4.22.15]
108617400: cathepsin L1-like [K01365; EC 3.4.22.15]
CtsK2 (108617443): cathepsin L1 [K01365; EC 3.4.22.15]
Sec61alpha (108611238): protein transport protein Sec61 subunit alpha [K10956]
Sec61beta (108616709): protein transport protein Sec61 subunit beta [K09481]
Sec61gamma (108618467): protein transport protein Sec61 gamma-2 subunit [K07342]
Calr (108620980): calreticulin [K08057]
Cnx99A (108617811): calnexin isoform X1 [K08054]
mys (108619680): integrin beta-PS isoform X1 [K05719]
Tsp (108610263): cartilage oligomeric matrix protein isoform X1 [K04659]
crq (108610505): protein croquemort [K13885]
ninaD (108611916): protein croquemort [K13885]
108614903: sensory neuron membrane protein 1 [K13885]
emp (108614908): uncharacterized protein LOC108614908 [K13885]
Rac1 (108613858): ras-related protein Rac1 [K04392]
Mtl (108614046): ras-related C3 botulinum toxin substrate 1 [K04392]
Rac2 (108614413): ras-related protein Rac2 [K04392]
RhoL (108620968): ras-like GTP-binding protein RhoL [K04392]
